MapMan bin: Chromatin organisation > post-translational histone modification > histone lysine methylation > class-IV histone methyltransferase (ATXR)
Species: Medicago truncatula
Database: MapMan bin assignment (PLAZA 5.0)
Identifier: 12.3.3.5
Parent bin: Chromatin organisation > post-translational histone modification > histone lysine methylation

Genes assigned to this bin (4):
Medtr1g007670 Medtr1g007690 Medtr1g007700 Medtr3g095840
